Organism: Staphylococcus lloydii. Proteins placed by automatic annotation (unreviewed entries).

Member. Genes: qoxB (ISP08_08705, A0A7T1F8Y4)
  2 a quinol + O2 = 2 a quinone + 2 H2O [RHEA:55376]

Pathway: oxidative phosphorylation (energy metabolism) in Staphylococcus lloydii.
